Xylan Metabolism in Meiothermus timidus DSM 17022
Subsystem of EMBL GEMs Meiothermus timidus DSM 17022, a genome-scale metabolic model of Meiothermus timidus DSM 17022. It holds 6 reactions and 2 genes.
The model file names no subsystems; reactions are grouped by the subsystem or pathway that their identifiers have in BiGG, VMH, KEGG or MetaCyc, so a group may be only a fragment of its pathway.

- H2O + Xylan (4 backbone units, 1 glcur side chain) <-> D-Glucuronate + Xylotetraose in the cytosol. Alpha-glucuronidase, de-branching xylan, no gene assigned.
- 3 H2O + Xylotetraose <-> 4 D-Xylose in the cytosol. Exo-xylosidase, encoded by WP_026234816.1.
- 2 H2O + Xylotriose <-> 3 D-Xylose in the cytosol. Exo-xylosidase, encoded by WP_026234816.1.
- H2O + Xylobiose <-> 2 D-Xylose in the cytosol. Exo-xylosidase, encoded by WP_026234816.1.
- H2O + Xylan (12 backbone units, 3 glcur side chain) -> Xylan (4 backbone units, 1 glcur side chain) + Xylan (8 backbone units, 2 glcur side chain) in the extracellular space. Xylanase (endo-acting) (extracellular), encoded by WP_018467010.1.
- H2O + Xylan (8 backbone units, 2 glcur side chain) -> 2 Xylan (4 backbone units, 1 glcur side chain) in the extracellular space. Xylanase (endo-acting) (extracellular), encoded by WP_018467010.1.